Protoporphyrin-IX biosynthesis in Pseudomonas baltica

Class: Porphyrin-containing compound metabolism. Proteins placed by automatic annotation (unreviewed entries).

Sub-pathway: 5-aminolevulinate from L-glutamyl-tRNA(Glu)
Step 1 of 2: glutamyl-tRNA reductase (EC 1.2.1.70). Genes: hemA (H7993_16285, A0A7X1G7J4)
  (S)-4-amino-5-oxopentanoate + tRNA(Glu) + NADP(+) = L-glutamyl-tRNA(Glu) + NADPH + H(+) [RHEA:12344]
Step 2 of 2: glutamate-1-semialdehyde 2,1-aminomutase (EC 5.4.3.8). Genes: hemL (H7993_17510, A0A7X1G9L1)
  (S)-4-amino-5-oxopentanoate = 5-aminolevulinate [RHEA:14265]

Sub-pathway: coproporphyrinogen-III from 5-aminolevulinate
Step 1 of 4: porphobilinogen synthase (EC 4.2.1.24). Genes: hemB (H7993_01960, A0A7X1KS05)
  2 5-aminolevulinate = porphobilinogen + 2 H2O + H(+) [RHEA:24064]
Step 2 of 4: hydroxymethylbilane synthase (EC 2.5.1.61). Genes: hemC (H7993_13590, A0A7X1KU45)
  4 porphobilinogen + H2O = hydroxymethylbilane + 4 NH4(+) [RHEA:13185]
Step 3 of 4: uroporphyrinogen-III synthase (EC 4.2.1.75). Genes: H7993_13595 (A0A7X1KUH3)
  hydroxymethylbilane = uroporphyrinogen III + H2O [RHEA:18965]
Step 4 of 4: uroporphyrinogen decarboxylase (EC 4.1.1.37). Genes: hemE (H7993_14390, A0A7X1G6Z7)
  uroporphyrinogen III + 4 H(+) = coproporphyrinogen III + 4 CO2 [RHEA:19865]

Sub-pathway: protoporphyrinogen-IX from coproporphyrinogen-III (O2 route)
Step 1 of 1: coproporphyrinogen oxidase (EC 1.3.3.3). Genes: hemF (H7993_12750, A0A7X1G6U9)
  coproporphyrinogen III + O2 + 2 H(+) = protoporphyrinogen IX + 2 CO2 + 2 H2O [RHEA:18257]

Sub-pathway: protoporphyrin-IX from protoporphyrinogen-IX
Step 1 of 1. Genes: hemJ (H7993_18915, A0A7X1KV51)
  protoporphyrinogen IX + 3 A = protoporphyrin IX + 3 AH2 [RHEA:62000]
